Fatty acid biosynthesis in Psychrobacillus soli

Class: Lipid metabolism. Proteins placed by automatic annotation (unreviewed entries).

Member: beta-ketoacyl-[acyl-carrier-protein] synthase III (EC 2.3.1.180); branched-chain beta-ketoacyl-[acyl-carrier-protein] synthase (EC 2.3.1.300). Genes: fabH (FG383_04560, A0A544TJF8)
  malonyl-[ACP] + acetyl-CoA + H(+) = 3-oxobutanoyl-[ACP] + CO2 + CoA [RHEA:12080]
  2-methylpropanoyl-CoA + malonyl-[ACP] + H(+) = 4-methyl-3-oxopentanoyl-[ACP] + CO2 + CoA [RHEA:42268]
  butanoyl-CoA + malonyl-[ACP] + H(+) = 3-oxohexanoyl-[ACP] + CO2 + CoA [RHEA:42248]
  hexanoyl-CoA + malonyl-[ACP] + H(+) = 3-oxooctanoyl-[ACP] + CO2 + CoA [RHEA:42256]
  3-methylbutanoyl-CoA + malonyl-[ACP] + H(+) = 5-methyl-3-oxohexanoyl-[ACP] + CO2 + CoA [RHEA:42272]
  propanoyl-CoA + malonyl-[ACP] + H(+) = 3-oxopentanoyl-[ACP] + CO2 + CoA [RHEA:42244]
  (2S)-2-methylbutanoyl-CoA + malonyl-[ACP] + H(+) = (4S)-4-methyl-3-oxohexanoyl-[ACP] + CO2 + CoA [RHEA:42276]
  pentanoyl-CoA + malonyl-[ACP] + H(+) = 3-oxoheptanoyl-[ACP] + CO2 + CoA [RHEA:42252]
  heptanoyl-CoA + malonyl-[ACP] + H(+) = 3-oxononanoyl-[ACP] + CO2 + CoA [RHEA:42260]
Member: 3-oxoacyl-[acyl-carrier-protein] reductase (EC 1.1.1.100). Genes: fabG (FG383_14380, A0A544T0L6), fabG (FG383_05060, A0A544TIZ8)
  a (3R)-hydroxyacyl-[ACP] + NADP(+) = a 3-oxoacyl-[ACP] + NADPH + H(+) [RHEA:17397]
Member: beta-ketoacyl-[acyl-carrier-protein] synthase I (EC 2.3.1.41); beta-ketoacyl-[acyl-carrier-protein] synthase II (EC 2.3.1.179). Genes: fabF (FG383_15995, A0A544SVK5), fabF (FG383_04555, A0A544TJI8)
  a fatty acyl-[ACP] + malonyl-[ACP] + H(+) = a 3-oxoacyl-[ACP] + holo-[ACP] + CO2 [RHEA:22836]
  (9Z)-hexadecenoyl-[ACP] + malonyl-[ACP] + H(+) = 3-oxo-(11Z)-octadecenoyl-[ACP] + holo-[ACP] + CO2 [RHEA:55040]
Other members. Genes: accB (FG383_12035, A0A544T8C1), accB (FG383_12145, A0A544T8F4), acpP (FG383_05055, A0A544TJ08)
